# Nitrogen metabolism - Rana temporaria (common frog)
KEGG pathway rtem00910
Organism: Rana temporaria (common frog) (Eukaryotes > Animals > Amphibians > Anura)
The steps and any description are KEGG's general ones. This genome's genes are matched to them by orthology.
Class: Metabolism > Energy metabolism

[Reactions]
  Ammonia => Carbamoyl phosphate. 2 ATP + Ammonia + CO2 + H2O <=> 2 ADP + Orthophosphate + Carbamoyl phosphate (R00149, EC 6.3.4.16). Catalysed by carbamoyl-phosphate synthase (ammonia): CPS1 (120943863).
  Ammonia => L-Glutamine. ATP + L-Glutamate + Ammonia <=> ADP + Orthophosphate + L-Glutamine (R00253, EC 6.3.1.2). Catalysed by glutamine synthetase: 120913878, GLUL (120945816).
  L-Glutamate <=> Ammonia. L-Glutamate + NAD+ + H2O <=> 2-Oxoglutarate + Ammonia + NADH + H+ (R00243, EC 1.4.1.3). Catalysed by glutamate dehydrogenase (NAD(P)+): GLUD1 (120909013).
  L-Glutamate <=> Ammonia. L-Glutamate + NADP+ + H2O <=> 2-Oxoglutarate + Ammonia + NADPH + H+ (R00248, EC 1.4.1.3). Catalysed by glutamate dehydrogenase (NAD(P)+): GLUD1.
  CO2 => HCO3-. HCO3- + H+ <=> CO2 + H2O (R10092, EC 4.2.1.1). Catalysed by carbonic anhydrase: 120913215, 120915437, 120915438, CA7 (120917814), CA5A (120917824), CA14 (120921098), 120921515, CA12 (120931528), 120936365, CA8 (120941023), 120941250, CA1 (120941251), CA3 (120941253); carbonic anhydrase 2: 120941248, 120941254; carbonic anhydrase 4: CA4 (120926743).
